# Riboflavin metabolism - Varibaculum cambriense
KEGG pathway vcb00740
Organism: Varibaculum cambriense (Prokaryotes > Bacteria > Actinomycetota > Varibaculum)
Genes are placed on KEGG's reference pathway by orthology. The organism may not use every step.
Class: Metabolism > Metabolism of cofactors and vitamins

Riboflavin biosynthesis, plants and bacteria, GTP => riboflavin/FMN/FAD (module M00125, partly present):
1. GTP => 2,5-Diamino-6-(5-phospho-D-ribosylamino)pyrimidin-4(3H)-one. GTP + 4 H2O <=> Formate + 2,5-Diamino-6-(5-phospho-D-ribosylamino)pyrimidin-4(3H)-one + 2 Orthophosphate (R00425, EC 3.5.4.25). Catalysed by 3,4-dihydroxy 2-butanone 4-phosphate synthase / GTP cyclohydrolase II: ribA (CYK25_006300).
2. 2,5-Diamino-6-(5-phospho-D-ribosylamino)pyrimidin-4(3H)-one => 5-Amino-6-(5'-phosphoribosylamino)uracil. 2,5-Diamino-6-(5-phospho-D-ribosylamino)pyrimidin-4(3H)-one + H2O <=> 5-Amino-6-(5'-phosphoribosylamino)uracil + Ammonia (R03459, EC 3.5.4.26). Catalysed by diaminohydroxyphosphoribosylaminopyrimidine deaminase / 5-amino-6-(5-phosphoribosylamino)uracil reductase: ribD (CYK25_006310).
3. 5-Amino-6-(5'-phosphoribosylamino)uracil => 5-Amino-6-(5'-phospho-D-ribitylamino)uracil. 5-Amino-6-(5'-phospho-D-ribitylamino)uracil + NADP+ <=> 5-Amino-6-(5'-phosphoribosylamino)uracil + NADPH + H+ (R03458, EC 1.1.1.193). Catalysed by diaminohydroxyphosphoribosylaminopyrimidine deaminase / 5-amino-6-(5-phosphoribosylamino)uracil reductase: ribD.
4. 5-Amino-6-(5'-phospho-D-ribitylamino)uracil => 5-Amino-6-(1-D-ribitylamino)uracil. Reaction R07280. No gene is listed for this step.
5. New starting compound: D-Ribulose 5-phosphate => L-3,4-Dihydroxybutan-2-one 4-phosphate. D-Ribulose 5-phosphate <=> L-3,4-Dihydroxybutan-2-one 4-phosphate + Formate (R07281, EC 4.1.99.12). Catalysed by 3,4-dihydroxy 2-butanone 4-phosphate synthase / GTP cyclohydrolase II: ribA.
6. 5-Amino-6-(1-D-ribitylamino)uracil + L-3,4-Dihydroxybutan-2-one 4-phosphate => 6,7-Dimethyl-8-(D-ribityl)lumazine. 5-Amino-6-(1-D-ribitylamino)uracil + L-3,4-Dihydroxybutan-2-one 4-phosphate <=> 6,7-Dimethyl-8-(D-ribityl)lumazine + 2 H2O + Orthophosphate (R04457, EC 2.5.1.78). Catalysed by 6,7-dimethyl-8-ribityllumazine synthase: ribH (CYK25_006295).
7. 6,7-Dimethyl-8-(D-ribityl)lumazine => Riboflavin. 2 6,7-Dimethyl-8-(D-ribityl)lumazine <=> Riboflavin + 5-Amino-6-(1-D-ribitylamino)uracil (R00066, EC 2.5.1.9). Catalysed by riboflavin synthase: CYK25_006305.
8. Riboflavin => FMN. ATP + Riboflavin <=> ADP + FMN (R00549, EC 2.7.1.26). Catalysed by riboflavin kinase / FMN adenylyltransferase: CYK25_006610.
9. FMN => FAD. ATP + FMN <=> Diphosphate + FAD (R00161, EC 2.7.7.2). Catalysed by riboflavin kinase / FMN adenylyltransferase: CYK25_006610.

Compounds on the reference map, across all species:
FAD; GTP; FMN; D-Ribulose 5-phosphate; Dimethylallyl diphosphate; Riboflavin; Ribitol; Reduced riboflavin; 5-Amino-6-(5'-phosphoribosylamino)uracil; 2,5-Diamino-6-(5-phospho-D-ribosylamino)pyrimidin-4(3H)-one; FADH2; Prenol; Lumichrome; Reduced FMN; Dimethylbenzimidazole; 6,7-Dimethyl-8-(D-ribityl)lumazine; 5-Amino-6-(5'-phospho-D-ribitylamino)uracil; 5-Amino-6-(1-D-ribitylamino)uracil; 7-Hydroxy-6-methyl-8-ribityllumazine; L-3,4-Dihydroxybutan-2-one 4-phosphate; 2-Amino-5-formylamino-6-(5-phospho-D-ribosylamino)pyrimidin-4(3H)-one; 2,5-Diamino-6-(5-phospho-D-ribitylamino)pyrimidin-4(3H)-one; Dimethylallyl phosphate; Prenylated FMNH2

Related pathways:
* Pentose phosphate pathway; Pentose and glucuronate interconversions; Purine metabolism; Porphyrin metabolism; Terpenoid backbone biosynthesis
